A KEGG organism pathway
Organism: Thermophilibacter immobilis (Prokaryotes > Bacteria > Actinomycetota > Thermophilibacter)
Derived from the reference map by orthology, which does not show that the pathway is active here.
Only part of this genome's gene assignments is listed here.

Reaction sequence 1:
(1) D-Glucose 1-phosphate => dTDP-glucose. dTTP + D-Glucose 1-phosphate <=> Diphosphate + dTDP-glucose (R02328, EC 2.7.7.24). Catalysed by glucose-1-phosphate thymidylyltransferase: rfbA (INP52_04190).
(2) dTDP-glucose => dTDP-4-oxo-6-deoxy-D-glucose. dTDP-glucose <=> dTDP-4-oxo-6-deoxy-D-glucose + H2O (R06513, EC 4.2.1.46). Catalysed by dTDP-glucose 4,6-dehydratase: rfbB (INP52_04195).
(3) dTDP-4-oxo-6-deoxy-D-glucose <=> dTDP-4-dehydro-beta-L-rhamnose (R06514, EC 5.1.3.13). Catalysed by dTDP-4-dehydrorhamnose 3,5-epimerase/reductase: INP52_04200.
(4) dTDP-4-dehydro-beta-L-rhamnose => dTDP-L-rhamnose. dTDP-L-rhamnose + NADP+ <=> dTDP-4-dehydro-beta-L-rhamnose + NADPH + H+ (R02777, EC 1.1.1.133). Catalysed by dTDP-4-dehydrorhamnose reductase: INP52_08570; dTDP-4-dehydrorhamnose 3,5-epimerase/reductase: INP52_04200.

Further reactions:
  D-Glucose 1-phosphate <=> D-Glucose 6-phosphate (R08639, EC 5.4.2.2). Catalysed by phosphoglucomutase: INP52_02135.
  D-Glucose => D-Glucose 6-phosphate. ATP + D-Glucose <=> ADP + D-Glucose 6-phosphate (R00299, EC 2.7.1.2). Catalysed by glucokinase: INP52_01750, INP52_03540.

This pathway is Streptomycin biosynthesis - Thermophilibacter immobilis.
KEGG pathway tio00521
Class: Metabolism > Biosynthesis of other secondary metabolites

Streptomycin is an aminocyclitol-aminoglycoside antibiotic produced by Streptomyces griseus. Streptomycin consists of aminocyclitol (streptidine), 6-deoxyhexose (streptose), and N-methyl-L-glucosamine moieties, which are formed by independent biosynthetic pathways. All of the moieties are derived from D-glucose. The streptidine moiety is synthesized via myo-inositol, which is then oxidized at C-1 and transaminated to give scyllo-inosamine. After phosphorylation, the compound is transamidinated by arginine. The same procedure is repeated at the C-3 position. The streptose moiety is made from D-glucose via a dTDP-glucose pathway. The exact biosynthetic route for the N-methyl-L-glucosamine moiety is unknown, though the biosynthetic gene cluster have been proposed.

Modules complete in this genome:
  dTDP-L-Rha biosynthesis, Glc-1P => dTDP-L-Rha (M00793)
